MapMan bin: Protein homeostasis > proteolysis > aspartic-type peptidase activities
Species: Elaeis guineensis
Database: MapMan bin assignment (PLAZA 5.0)
Identifier: 19.4.3
Parent bin: Protein homeostasis > proteolysis
Child terms with annotated genes: Protein homeostasis > proteolysis > aspartic-type peptidase activities > A1-class protease (Pepsin) (15)

Protein homeostasis > proteolysis > aspartic-type peptidase activities > A1-class protease (Pepsin) (15):
p5.00_sc00001_p0577 p5.00_sc00058_p0132 p5.00_sc00055_p0058 p5.00_sc00116_p0057 p5.00_sc00045_p0136 p5.00_sc00014_p0109 p5.00_sc00149_p0051 p5.00_sc00002_p0285 p5.00_sc00341_p0001 p5.00_sc00136_p0007 p5.00_sc00001_p0287 p5.00_sc00045_p0135 p5.00_sc00042_p0001 p5.00_sc00065_p0123 p5.00_sc00134_p0006
